EMBL GEMs Tenacibaculum ovolyticum DSM 18103: Arginine and proline metabolism
Organism: Tenacibaculum ovolyticum DSM 18103
27 reactions and 22 genes.
The model file names no subsystems; reactions are grouped by the subsystem or pathway that their identifiers have in BiGG, VMH, KEGG or MetaCyc, so a group may be only a fragment of its pathway.

- 4-Aminobutanoate + 2-Oxoglutarate → L-Glutamate + Succinic semialdehyde in the cytosol. 4-aminobutyrate transaminase (EC 2.6.1.19), encoded by WP_028889360.1.
- Acetyl-CoA + L-Glutamate → N-Acetyl-L-glutamate + CoA + H+ in the cytosol. N-acetylglutamate synthase (EC 2.3.1.1), no gene assigned.
- N-Acetyl-L-glutamate + ATP → N-Acetyl-L-glutamyl 5-phosphate + ADP in the cytosol. Acetylglutamate kinase (EC 2.7.2.8), encoded by WP_028889779.1.
- N-Acetyl-L-glutamate 5-semialdehyde + NADP+ + Phosphate ⇌ N-Acetyl-L-glutamyl 5-phosphate + H+ + NADPH in the cytosol. N-acetyl-g-glutamyl-phosphate reductase (EC 1.2.1.38), encoded by WP_028889775.1.
- N2-Acetyl-L-ornithine + 2-Oxoglutarate ⇌ N-Acetyl-L-glutamate 5-semialdehyde + L-Glutamate in the cytosol. Acetylornithine transaminase (EC 2.6.1.11), encoded by WP_028889777.1 or WP_081411197.1.
- N-Acetyl-L-glutamate 5-semialdehyde + H2O → Acetate + L-Glutamate 5-semialdehyde in the cytosol. N-acetylornithine deacetylase, encoded by WP_028889780.1.
- L-Glutamate 5-semialdehyde → 1-Pyrroline-5-carboxylate + H+ + H2O in the cytosol. L-glutamate 5-semialdehyde dehydratase (spontaneous), spontaneous (no gene).
- 1-Pyrroline-5-carboxylate + 2 H2O + NAD+ → L-Glutamate + H+ + NADH in the cytosol. 1-pyrroline-5-carboxylate dehydrogenase (EC 1.5.1.12), encoded by WP_028887324.1 or WP_028887951.1 or WP_028889742.1.
- 1-Pyrroline-5-carboxylate + 2 H+ + NADPH → NADP+ + L-Proline in the cytosol. Pyrroline-5-carboxylate reductase (EC 1.5.1.2), encoded by WP_028889776.1.
- FAD + L-Proline → 1-Pyrroline-5-carboxylate + FADH2 + H+ in the cytosol. Proline dehydrogenase (EC 1.5.99.8), encoded by WP_028889742.1.
- 1-Pyrroline-5-carboxylate + 2 H+ + NADH → NAD+ + L-Proline in the cytosol. Pyrroline-5-carboxylate reductase(nadh) (EC 1.5.99.8), encoded by WP_028889776.1.
- H2O + NAD+ + Succinic semialdehyde → 2 H+ + NADH + Succinate in the cytosol. Succinate-semialdehyde dehydrogenase (NAD) (EC 1.2.1.24), encoded by WP_028887203.1.
- H2O + NADP+ + Succinic semialdehyde → 2 H+ + NADPH + Succinate in the cytosol. Succinate-semialdehyde dehydrogenase (NADP) (EC 1.2.1.79), encoded by WP_028887203.1 or WP_028887951.1.
- N2-Acetyl-L-ornithine + H2O → Acetate + Ornithine in the cytosol. Acetylornithine deacetylase (EC 3.5.1.16), encoded by WP_028889780.1.
- Carbamoyl phosphate + Ornithine ⇌ L-Citrulline + H+ + Phosphate in the cytosol. Ornithine carbamoyltransferase (EC 2.1.3.3), encoded by WP_028889778.1.
- L-Aspartate + ATP + L-Citrulline → AMP + N(omega)-(L-Arginino)succinate + H+ + Diphosphate in the cytosol. Argininosuccinate synthase (EC 6.3.4.5), encoded by WP_028889774.1.
- N(omega)-(L-Arginino)succinate ⇌ L-Arginine + Fumarate in the cytosol. Argininosuccinate lyase (EC 4.3.2.1), encoded by WP_028889781.1.
- L-Arginine + H+ → Agmatine + CO2 in the cytosol. Arginine decarboxylase (EC 4.1.1.19), encoded by WP_028890509.1.
- Agmatine + H2O → Putrescine + Urea in the cytosol. Agmatinase (EC 3.5.3.11), encoded by WP_028890510.1.
- 2-Oxoglutarate + Putrescine → 4-Aminobutanal + L-Glutamate in the cytosol. Putrescine Transaminase (EC 2.6.1.82), encoded by WP_081411197.1.
- S-Adenosylmethioninamine + Putrescine → 5-Methylthioadenosine + H+ + Spermidine in the cytosol. Spermidine synthase (EC 2.5.1.16), encoded by WP_028888710.1.
- 5-Methylthioadenosine + H2O → 5-Methylthio-D-ribose + Adenine in the cytosol. Methylthioadenosine nucleosidase (EC 3.2.2.9), no gene assigned.
- Ornithine → Ammonium + L-Proline in the cytosol. Ornithine cyclodeaminase (EC 4.3.1.12), encoded by WP_028887959.1.
- 2-Oxoglutarate + Ornithine → L-Glutamate + L-Glutamate 5-semialdehyde in the cytosol. Ornithine transaminase (EC 2.6.1.13), encoded by WP_081411197.1.
- S-Adenosyl-L-methionine + H+ → S-Adenosylmethioninamine + CO2 in the cytosol. Adenosylmethionine decarboxylase (EC 4.1.1.50), encoded by WP_028888714.1.
- H2O + L-Prolinylglycine → Glycine + L-Proline in the cytosol. Aminopeptidase (pro-gly), encoded by WP_028889415.1.
- 2 ATP + L-Glutamine + H2O + Bicarbonate → 2 ADP + Carbamoyl phosphate + L-Glutamate + 2 H+ + Phosphate in the cytosol. Carbamoyl-phosphate synthase (glutamine-hydrolysing) (EC 6.3.5.5), encoded by WP_028888797.1 or (WP_028887448.1 and WP_028888797.1).